N-acetylmuramate degradation in Streptomyces himastatinicus ATCC 53653

Class: Amino-sugar metabolism. Proteins placed by automatic annotation (unreviewed entries).

Member: N-acetylmuramic acid 6-phosphate etherase (EC 4.2.1.126). Genes: murQ (SSOG_04894, D9WDB8)
  N-acetyl-D-muramate 6-phosphate + H2O = N-acetyl-D-glucosamine 6-phosphate + (R)-lactate [RHEA:26410]
